A KEGG organism pathway
Organism: Candidatus Kinetoplastidibacterium stringomonadis (Prokaryotes > Bacteria > Betaproteobacteria > Kinetoplastidibacterium)
The steps and any description are KEGG's general ones. This genome's genes are matched to them by orthology.

Reactions:
  Thiamin monophosphate => Thiamine. Thiamin monophosphate + H2O <=> Thiamine + Orthophosphate (R02135, EC 3.1.3.100). Catalysed by ribosome biogenesis GTPase / thiamine phosphate phosphatase: CONE_0656.
  Thiamin diphosphate => Thiamin monophosphate. Thiamin diphosphate + H2O <=> Thiamin monophosphate + Orthophosphate (R00615, EC 3.6.1.-). Catalysed by ribosome biogenesis GTPase / thiamine phosphate phosphatase: CONE_0656.
  Thiamin diphosphate => Thiamin triphosphate. Thiamin diphosphate + ADP <=> Thiamin triphosphate + AMP (R11319, EC 2.7.4.3). Catalysed by adenylate kinase: CONE_0508.
  D-Glyceraldehyde 3-phosphate + Pyruvate => 1-Deoxy-D-xylulose 5-phosphate. Pyruvate + D-Glyceraldehyde 3-phosphate <=> 1-Deoxy-D-xylulose 5-phosphate + CO2 (R05636, EC 2.2.1.7). Catalysed by 1-deoxy-D-xylulose-5-phosphate synthase: CONE_0609.
  [Enzyme]-cysteine + L-Cysteine => [Enzyme]-S-sulfanylcysteine. [Enzyme]-cysteine + L-Cysteine <=> [Enzyme]-S-sulfanylcysteine + L-Alanine (R07460, EC 2.8.1.7). Catalysed by cysteine desulfurase: CONE_0470.

This pathway is Thiamine metabolism - Candidatus Kinetoplastidibacterium stringomonadis.
KEGG pathway kon00730
Class: Metabolism > Metabolism of cofactors and vitamins
